Pathway: DNA replication - Apirhabdus apintestini
KEGG pathway aapt03030
Organism: Apirhabdus apintestini (Prokaryotes > Bacteria > Enterobacteria > Apirhabdus)
Genes are placed on KEGG's reference pathway by orthology. The organism may not use every step.
Only part of this genome's gene assignments is listed here.
Class: Genetic Information Processing > Replication and repair

A complex network of interacting proteins and enzymes is required for DNA replication. Generally, DNA replication follows a multistep enzymatic pathway. At the DNA replication fork, a DNA helicase (DnaB or MCM complex) precedes the DNA synthetic machinery and unwinds the duplex parental DNA in cooperation with the SSB or RPA. On the leading strand, replication occurs continuously in a 5 to 3 direction, whereas on the lagging strand, DNA replication occurs discontinuously by synthesis and joining of short Okazaki fragments. In prokaryotes, the leading strand replication apparatus consists of a DNA polymerase (pol III core), a sliding clamp (beta), and a clamp loader (gamma delta complex). The DNA primase (DnaG) is needed to form RNA primers. Normally, during replication of the lagging-strand DNA template, an RNA primer is removed either by an RNase H or by the 5 to 3 exonuclease activity of DNA pol I, and the DNA ligase joins the Okazaki fragments. In eukaryotes, three DNA polymerases (alpha, delta, and epsilon) have been identified. DNA primase forms a permanent complex with DNA polymerase alpha. PCNA and RFC function as a clamp and a clamp loader. FEN 1 and RNase H1 remove the RNA from the Okazaki fragments and DNA ligase I joins the DNA.

## Genes
  QNH14_13000: DnaB-like helicase C-terminal domain-containing protein [K02314; EC 5.6.2.3]
  holA (QNH14_12080): DNA polymerase III subunit delta [K02340; EC 2.7.7.7]
  ssb1 (QNH14_00240): single-strand DNA-binding protein [K03111]
